Pathway: B cell receptor signaling pathway - Camelus bactrianus (Bactrian camel)
KEGG pathway cbai04662
Organism: Camelus bactrianus (Bactrian camel) (Eukaryotes > Animals > Mammals > Artiodactyla)
Genes are placed on KEGG's reference pathway by orthology. The organism may not use every step.
Class: Organismal Systems > Immune system

## Interactions and regulation (reference wiring, genes placed by orthology)
Key: -> activation, -| inhibition, => induced expression, =| repressed expression, --- binding, -+- dissociation, ..> indirect effect, -/- lost interaction, ... state change.
LYN phosphorylates CD79A, CD79B, BTK, 105080508 [SYK] and CD19
LYN -> DAPP1 (phosphorylation)
LYN -> BANK1
105080508 [SYK] phosphorylates BLNK and PLCG2
105080508 [SYK] -> PIK3AP1 (phosphorylation)
BLNK --- BTK; GRB2
BTK phosphorylates PLCG2
PLCG2 --- BLNK
PLCG2 is linked to RASGRP3 and PRKCB via Diacylglycerol
PLCG2 -> D-myo-Inositol 1,4,5-trisphosphate
PRKCB -> CARD11 (phosphorylation)
RASGRP3 -> HRAS/KRAS/NRAS
HRAS/KRAS/NRAS ..> FOS/JUN
HRAS/KRAS/NRAS -> RAF1
RAF1 -> MAP2K1/MAP2K2 (phosphorylation)
MAP2K1/MAP2K2 -> MAPK1/MAPK3 (phosphorylation)
MAPK1/MAPK3 -> FOS/JUN (phosphorylation)
GRB2 --- SOS2/SOS1
SOS2/SOS1 -> RASGRP3
PIK3AP1 --- PIK3CA group (PIK3CA, PIK3CB, PIK3CD, PIK3R1, PIK3R3, PIK3R2)
PIK3CA group is linked to AKT2/AKT1/AKT3 via Phosphatidylinositol-3,4,5-trisphosphate
AKT2/AKT1/AKT3 -| GSK3B (phosphorylation)
AKT2/AKT1/AKT3 phosphorylates the complex of IKBKB + IKBKG + CHUK
DAPP1 -> RAC1/RAC2/RAC3
BANK1 --- PLCG2
CD19 -> PIK3CA group; VAV3/VAV2/VAV1
PTPN6 --- 105074336 [LILR] group (105074336 [LILR], 105074337 [LILR], 105074343 [LILR], 105074344 [LILR], 105074345 [LILR], 105074348 [LILR], 105074483 [LILR]); CD22; CD72
PTPN6 -| BTK; 105080508 [SYK] (dephosphorylation)
BLK --- BANK1
BLK -> PLCG2 (phosphorylation)
VAV3/VAV2/VAV1 --- BLNK
VAV3/VAV2/VAV1 -> RAC1/RAC2/RAC3
Calcium cation -> PPP3CA/PPP3CC/PPP3CB
PPP3CA/PPP3CC/PPP3CB dephosphorylates NFATC2/NFATC1/NFATC3
INPP5D/INPPL1 --- FCGR2B
INPP5D/INPPL1 -| Phosphatidylinositol-3,4,5-trisphosphate (dephosphorylation)
the complex of MALT1 + BCL10 + CARD11 -> IKBKG (ubiquitination)
IKBKB phosphorylates NFKBIB/NFKBIA/NFKBIE
NFKBIB/NFKBIA/NFKBIE -+- NFKB1/RELA

## Genes
PIK3CA (105063312): LOW QUALITY PROTEIN: phosphatidylinositol 4,5-bisphosphate 3-kinase catalytic subunit alpha isoform [K00922; EC 2.7.1.153]
PIK3CB (105066839): LOW QUALITY PROTEIN: phosphatidylinositol 4,5-bisphosphate 3-kinase catalytic subunit beta isoform [K00922; EC 2.7.1.153]
PIK3CD (105071167): LOW QUALITY PROTEIN: phosphatidylinositol 4,5-bisphosphate 3-kinase catalytic subunit delta isoform [K00922; EC 2.7.1.153]
NFKB1 (105067913): nuclear factor NF-kappa-B p105 subunit isoform X1 [K02580]
NFKBIB (105062826): NF-kappa-B inhibitor beta [K02581]
PIK3R1 (105064416): phosphatidylinositol 3-kinase regulatory subunit alpha [K02649]
PIK3R3 (105065663): phosphatidylinositol 3-kinase regulatory subunit gamma [K02649]
PIK3R2 (105082679): phosphatidylinositol 3-kinase regulatory subunit beta [K02649]
HRAS (105069943): GTPase HRas isoform X1 [K02833]
GSK3B (105081598): glycogen synthase kinase-3 beta isoform X1 [K03083; EC 2.7.11.26]
INPP5D (105063578): phosphatidylinositol 3,4,5-trisphosphate 5-phosphatase 1 [K03084; EC 3.1.3.86]
SOS2 (105078489): son of sevenless homolog 2 [K03099]
SOS1 (105078987): son of sevenless homolog 1 [K03099]
CR2 (105075416): complement receptor type 2 isoform X1 [K04012]
PPP3CA (105067906): serine/threonine-protein phosphatase 2B catalytic subunit alpha isoform [K04348; EC 3.1.3.16]
PPP3CC (105068979): serine/threonine-protein phosphatase 2B catalytic subunit gamma isoform isoform X1 [K04348; EC 3.1.3.16]
PPP3CB (105075369): serine/threonine-protein phosphatase 2B catalytic subunit beta isoform isoform X1 [K04348; EC 3.1.3.16]
GRB2 (105065653): growth factor receptor-bound protein 2 [K04364]
RAF1 (105067475): RAF proto-oncogene serine/threonine-protein kinase isoform X1 [K04366; EC 2.7.11.1]
MAP2K1 (105069422): dual specificity mitogen-activated protein kinase kinase 1 [K04368; EC 2.7.12.2]
MAP2K2 (105078209): dual specificity mitogen-activated protein kinase kinase 2 [K04369; EC 2.7.12.2]
MAPK1 (105069349): mitogen-activated protein kinase 1 [K04371; EC 2.7.11.24]
MAPK3 (105082839): mitogen-activated protein kinase 3 [K04371; EC 2.7.11.24]
FOS (105075289): proto-oncogene c-Fos [K04379]
RAC1 (105077365): ras-related C3 botulinum toxin substrate 1 [K04392]
NFATC1 (105069046): nuclear factor of activated T-cells, cytoplasmic 1 [K04446]
JUN (105071674): transcription factor AP-1 [K04448]
AKT2 (105062855): RAC-beta serine/threonine-protein kinase [K04456; EC 2.7.11.1]
AKT1 (105079975): RAC-alpha serine/threonine-protein kinase [K04456; EC 2.7.11.1]
AKT3 (105083596): RAC-gamma serine/threonine-protein kinase [K04456; EC 2.7.11.1]
CHUK (105081887): inhibitor of nuclear factor kappa-B kinase subunit alpha [K04467; EC 2.7.11.10]
NFKBIA (105079152): NF-kappa-B inhibitor alpha [K04734]
RELA (105070689): transcription factor p65 [K04735]
PTPN6 (105075198): tyrosine-protein phosphatase non-receptor type 6 [K05697; EC 3.1.3.48]
VAV3 (105061708): guanine nucleotide exchange factor VAV [K05730]
VAV2 (105068613): guanine nucleotide exchange factor VAV [K05730]
VAV1 (105078399): guanine nucleotide exchange factor VAV [K05730]
LYN (105081485): tyrosine-protein kinase Lyn [K05854; EC 2.7.10.2]
105080508: tyrosine-protein kinase SYK-like [K05855; EC 2.7.10.2]
PLCG2 (105078942): 1-phosphatidylinositol 4,5-bisphosphate phosphodiesterase gamma-2 isoform X1 [K05859; EC 3.1.4.11]
NFKBIE (105083826): NF-kappa-B inhibitor epsilon [K05872]
CD19 (105082852): B-lymphocyte antigen CD19 [K06465]
CD22 (105065034): B-cell receptor CD22 isoform X1 [K06467]
CD72 (105067322): B-cell differentiation antigen CD72 isoform X1 [K06504]
CD79A (105062466): B-cell antigen receptor complex-associated protein alpha chain [K06506]
CD79B (105069778): B-cell antigen receptor complex-associated protein beta chain isoform X1 [K06507]
CD81 (105070384): CD81 antigen [K06508]
105074336: leukocyte immunoglobulin-like receptor subfamily B member 4 isoform X1 [K06512]
105074337: LOW QUALITY PROTEIN: leukocyte immunoglobulin-like receptor subfamily A member 6 [K06512]
105074343: leukocyte immunoglobulin-like receptor subfamily A member 6 [K06512]
105074344: LOW QUALITY PROTEIN: leukocyte immunoglobulin-like receptor subfamily A member 5 [K06512]
105074345: LOW QUALITY PROTEIN: leukocyte immunoglobulin-like receptor subfamily A member 6 [K06512]
105074348: leukocyte immunoglobulin-like receptor subfamily B member 4 isoform X1 [K06512]
105074483: leukocyte immunoglobulin-like receptor subfamily B member 2 [K06512]
IKBKB (105071245): inhibitor of nuclear factor kappa-B kinase subunit beta [K07209; EC 2.7.11.10]
IKBKG (105076053): NF-kappa-B essential modulator [K07210]
IKBKG (105076396): inhibitor of nuclear factor kappa-B kinase subunit gamma [K07210]
CARD11 (105078075): caspase recruitment domain-containing protein 11 [K07367]
BCL10 (105075481): B-cell CLL/lymphoma 10 [K07368]
MALT1 (105073996): mucosa-associated lymphoid tissue lymphoma translocation protein 1 [K07369; EC 3.4.22.-]
BTK (105080742): tyrosine-protein kinase BTK [K07370; EC 2.7.10.2]
BLNK (105081794): B-cell linker protein [K07371]
KRAS (105062297): GTPase KRas [K07827]
NRAS (105079555): GTPase NRas [K07828]
RAC2 (105073153): ras-related C3 botulinum toxin substrate 2 [K07860]
RAC3 (105065540): ras-related C3 botulinum toxin substrate 3 [K07861]
BLK (105083374): tyrosine-protein kinase Blk [K08890; EC 2.7.10.2]
DAPP1 (105067899): dual adapter for phosphotyrosine and 3-phosphotyrosine and 3-phosphoinositide [K12229]
PIK3AP1 (105081892): phosphoinositide 3-kinase adapter protein 1 [K12230]
RASGRP3 (105078955): ras guanyl-releasing protein 3 isoform X1 [K12362]
FCGR2B (105068021): low affinity immunoglobulin gamma Fc region receptor II-b isoform X1 [K12560]
INPPL1 (105083289): LOW QUALITY PROTEIN: phosphatidylinositol 3,4,5-trisphosphate 5-phosphatase 2 [K15909; EC 3.1.3.86]
NFATC2 (105071843): nuclear factor of activated T-cells, cytoplasmic 2 [K17332]
NFATC3 (105074856): nuclear factor of activated T-cells, cytoplasmic 3 [K17333]
PRKCB (105073669): LOW QUALITY PROTEIN: protein kinase C beta type [K19662; EC 2.7.11.13]
IFITM1 (105062403): interferon-induced transmembrane protein 1 [K19831]
105075644: interferon-induced transmembrane protein 1-like [K19831]
BANK1 (105067907): B-cell scaffold protein with ankyrin repeats [K26239]
